Organism: Cairina moschata. Proteins placed by automatic annotation (unreviewed entries).

Sub-pathway: L-alanine and anthranilate from L-kynurenine
Step 1 of 1: kynureninase (EC 3.7.1.3). Genes: KYNU (A0A8C3C359)
  3-hydroxy-L-kynurenine + H2O = 3-hydroxyanthranilate + L-alanine + H(+) [RHEA:25143]
  L-kynurenine + H2O = anthranilate + L-alanine + H(+) [RHEA:16813]

Sub-pathway: kynurenate from L-kynurenine
Step 1 of 2: kynurenine--oxoglutarate transaminase (EC 2.6.1.7); cysteine-S-conjugate beta-lyase (EC 4.4.1.13); kynurenine--glyoxylate transaminase (EC 2.6.1.63). Genes: ENSCMMG00000015141.1 (A0A8C3CRE5)
  L-kynurenine + 2-oxoglutarate = kynurenate + L-glutamate + H2O [RHEA:65560]
  an S-substituted L-cysteine + H2O = a thiol + pyruvate + NH4(+) [RHEA:18121]
  L-kynurenine + glyoxylate = kynurenate + glycine + H2O [RHEA:65896]
  3-hydroxy-L-kynurenine + glyoxylate = xanthurenate + glycine + H2O [RHEA:65900]

Pathway: L-kynurenine degradation (amino-acid degradation) in Cairina moschata.
